UDP-alpha-D-glucuronate biosynthesis in Zymoseptoria tritici ST99CH_3D7

Class: Nucleotide-sugar biosynthesis. Proteins placed by automatic annotation (unreviewed entries).

Sub-pathway: UDP-alpha-D-glucuronate from UDP-alpha-D-glucose
Step 1 of 1: UDP-glucose 6-dehydrogenase (EC 1.1.1.22). Genes: ZT3D7_G5118 (A0A1X7RRD9), ZT3D7_G9436 (A0A1X7S4C4)
  UDP-alpha-D-glucose + 2 NAD(+) + H2O = UDP-alpha-D-glucuronate + 2 NADH + 3 H(+) [RHEA:23596]
